# Multi-process regulation > TOR (Target Of Rapamycin) signalling > TORC complex > regulatory component LST8

Organism: Carica papaya
Source: MapMan bin assignment (PLAZA 5.0)

Genes assigned to this bin (1):
- Cpa.g.sc92.4

Identifier: 27.10.1.3
Parent bin: Multi-process regulation > TOR (Target Of Rapamycin) signalling > TORC complex
